# Mannheimia haemolytica 32635

Carbohydrate-active enzymes of this genome, by CAZy family (locus or protein name [GenBank protein]).
Taxonomy ID: 75985
Lineage: cellular organisms; Bacteria; Pseudomonadati; Pseudomonadota; Gammaproteobacteria; Pasteurellales; Pasteurellaceae; Mannheimia
Glycoside Hydrolases (GH) in 22 proteins; GlycosylTransferases (GT) in 36 proteins; Carbohydrate Esterases (CE) in 2 proteins; Carbohydrate-Binding Modules (CBM) in 6 proteins

GH2
  BG584_12015 [QEB96407.1]
GH3
  BG584_03860 [QEB94912.1]
GH13
  BG584_10520 (MalS) [QEB96134.1]
GH19
  BG584_05460 [QEB95207.1]
GH23
  BG584_06530 [QEB95404.1]
  BG584_00730 [QEB94331.1]
  BG584_11465 [QEB96304.1]
GH24
  BG584_05990 [QEB95306.1]
GH29
  BG584_01185 [QEB94409.1]
GH32
  BG584_02020 [QEB94564.1]
GH33
  BG584_07415 [QEB95569.1]
GH77
  BG584_03380 [QEB94816.1]
  BG584_10535 [QEB96137.1]
GH102
  BG584_08320 [QEB95733.1]
GH103
  BG584_06575 (fragment) [QEB95412.1]
GH108
  BG584_02935 [QEB94733.1]
  BG584_08915 [QEB95838.1]
GHnc
  BG584_04750 (fragment) [QEB95077.1]
  BG584_08145 [QEB95703.1]
  BG584_12395 [QEB96478.1]
GT2
  BG584_09890 [QEB96016.1]
  BG584_08355 [QEB95739.1]
  BG584_09885 [QEB96015.1]
  BG584_13520 (fragment) [QEB96662.1]
  BG584_02090 [QEB94577.1]
GT5
  BG584_05240 [QEB96722.1]
GT8
  BG584_01405 (fragment) [QEB94449.1]
  BG584_01570 [QEB94478.1]
GT9
  BG584_11785 [QEB96361.1]
  BG584_11780 [QEB96360.1]
  BG584_10305 [QEB96091.1]
  BG584_08350 [QEB95738.1]
  BG584_04180 [QEB94974.1]
GT19
  BG584_12590 [QEB96508.1]
GT25
  BG584_03975 [QEB94935.1]
  BG584_09900 [QEB96018.1]
GT26
  BG584_12645 [QEB96511.1]
GT28
  BG584_11395 [QEB96295.1]
GT30
  BG584_09730 [QEB95985.1]
GT32
  BG584_01260 [QEB94424.1]
GT35
  BG584_10530 [QEB96136.1]
  BG584_05245 (fragment) [QEB95166.1]
  BG584_05250 (fragment) [QEB95167.1]
GT41
  BG584_12765 [QEB96533.1]
GT51
  BG584_10165 [QEB96065.1]
  BG584_05765 [QEB95265.1]
  BG584_12025 [QEB96409.1]
GT52
  BG584_09905 [QEB96019.1]
  BG584_02080 [QEB94575.1]
GT56
  BG584_12655 [QEB96513.1]
GT107+GT107
  BG584_13575 [QEB96671.1]
GT119
  BG584_13325 [QEB96633.1]
  BG584_11390 [QEB96294.1]
GT120
  BG584_12650 [QEB96512.1]
GT121
  BG584_02115 [QEB94581.1]
GT129
  BG584_09895 [QEB96017.1]
CE9
  BG584_02375 [QEB94632.1]
CE11
  BG584_11425 [QEB96301.1]
CBM48+GH13
  BG584_05230 [QEB95164.1]
  BG584_05225 [QEB95163.1]
CBM50
  BG584_11885 [QEB96381.1]
  BG584_11495 [QEB96307.1]
  BG584_11895 [QEB96383.1]
  BG584_09710 [QEB95981.1]